# Sulfur relay system - Thermoleptolyngbya sichuanensis
KEGG pathway theu04122
Organism: Thermoleptolyngbya sichuanensis (Prokaryotes > Bacteria > Cyanobacteriota > Thermoleptolyngbya)
The steps and any description are KEGG's general ones. This genome's genes are matched to them by orthology.
Class: Genetic Information Processing > Folding, sorting and degradation

## Interactions and regulation (reference wiring, genes placed by orthology)
* nifS/HPC62_00590 [iscS]/HPC62_16350 [iscS] activates HPC62_21115 [TST].
* HPC62_14835 [moaD]/HPC62_16945 [moaD] binds moeB.
* HPC62_14835 [moaD]/HPC62_16945 [moaD] activates HPC62_22070 [MOCS2B].
* nifS/HPC62_00590 [iscS]/HPC62_16350 [iscS] activates moeB.

## Genes
* HPC62_00590: cysteine desulfurase [K04487; EC 2.8.1.7]
* nifS (HPC62_11645): cysteine desulfurase NifS [K04487; EC 2.8.1.7]
* HPC62_16350: aminotransferase class V-fold PLP-dependent enzyme [K04487; EC 2.8.1.7]
* HPC62_21115: sulfurtransferase [K01011; EC 2.8.1.1, 2.8.1.2]
* mnmA (HPC62_19130): tRNA 2-thiouridine(34) synthase MnmA [K00566; EC 2.8.1.13]
* HPC62_22070: molybdenum cofactor biosynthesis protein MoaE [K03635; EC 2.8.1.12]
* moaA (HPC62_01330): GTP 3',8-cyclase MoaA [K03639; EC 4.1.99.22]
* HPC62_14835: MoaD/ThiS family protein [K03636]
* HPC62_16945: MoaD/ThiS family protein [K03636]
* moeB (HPC62_07055): molybdopterin-synthase adenylyltransferase MoeB [K21147; EC 2.7.7.80, 2.7.7.-, 2.8.1.11, 2.8.1.-]
* moaC (HPC62_08335): cyclic pyranopterin monophosphate synthase MoaC [K03637; EC 4.6.1.17]
* HPC62_12500: MogA/MoaB family molybdenum cofactor biosynthesis protein [K03638; EC 2.7.7.75]
* thiS (HPC62_08420): thiamine biosynthesis protein ThiS [K03154]
